# Pentose and glucuronate interconversions - Pseudomonas extremorientalis 1502IPR-01
KEGG pathway pext00040
Organism: Pseudomonas extremorientalis 1502IPR-01
The steps and any description are KEGG's general ones. This genome's genes are matched to them by orthology.
Only part of this genome's gene assignments is listed here.
Class: Metabolism > Carbohydrate metabolism

[Reactions]
D-Xylulose <=> D-Xylulose 5-phosphate. ATP + D-Xylulose <=> ADP + D-Xylulose 5-phosphate (R01639, EC 2.7.1.17). Catalysed by xylulokinase: xylB (LUU92_13075), xylB (LUU92_14085).
